A KEGG organism pathway
Organism: Candidatus Protofrankia datiscae (Prokaryotes > Bacteria > Actinomycetota > Protofrankia)
The steps and any description are KEGG's general ones. This genome's genes are matched to them by orthology.

## Reaction sequence 1
1. 5-Amino-6-(1-D-ribitylamino)uracil => 5-Amino-5-(4-hydroxybenzyl)-6-(D-ribitylimino)-5,6-dihydrouracil. 5-Amino-6-(1-D-ribitylamino)uracil + L-Tyrosine + S-Adenosyl-L-methionine <=> 5-Amino-5-(4-hydroxybenzyl)-6-(D-ribitylimino)-5,6-dihydrouracil + Iminoglycine + L-Methionine + 5'-Deoxyadenosine (R12161, EC 2.5.1.147). Catalysed by FO synthase: FsymDg_1082.
2. 5-Amino-5-(4-hydroxybenzyl)-6-(D-ribitylimino)-5,6-dihydrouracil => 7,8-Didemethyl-8-hydroxy-5-deazariboflavin. 5-Amino-5-(4-hydroxybenzyl)-6-(D-ribitylimino)-5,6-dihydrouracil + S-Adenosyl-L-methionine <=> 7,8-Didemethyl-8-hydroxy-5-deazariboflavin + Ammonia + L-Methionine + 5'-Deoxyadenosine (R12162, EC 4.3.1.32). Catalysed by FO synthase: FsymDg_1082.
3. New starting compound: (2S)-2-Phospholactate => (2S)-Lactyl-2-diphospho-5'-guanosine. (2S)-2-Phospholactate + GTP <=> (2S)-Lactyl-2-diphospho-5'-guanosine + Diphosphate (R09397, EC 2.7.7.68). Catalysed by 2-phospho-L-lactate/phosphoenolpyruvate guanylyltransferase: FsymDg_3702.
4. (2S)-Lactyl-2-diphospho-5'-guanosine + 7,8-Didemethyl-8-hydroxy-5-deazariboflavin => Coenzyme F420-0. 7,8-Didemethyl-8-hydroxy-5-deazariboflavin + (2S)-Lactyl-2-diphospho-5'-guanosine <=> Coenzyme F420-0 + GMP (R09398, EC 2.7.8.28). Catalysed by LPPG:FO 2-phospho-L-lactate transferase: FsymDg_1077.
5. Coenzyme F420-0 => Coenzyme F420-1. Coenzyme F420-0 + GTP + L-Glutamate <=> Coenzyme F420-1 + GDP + Orthophosphate (R09399, EC 6.3.2.31). Catalysed by dehydro coenzyme F420 reductase / coenzyme F420-0:L-glutamate ligase / coenzyme F420-1:gamma-L-glutamate ligase: FsymDg_1076.
6. Coenzyme F420-1 => Coenzyme F420. Coenzyme F420-1 + GTP + L-Glutamate <=> Coenzyme F420 + GDP + Orthophosphate (R09400, EC 6.3.2.34). Catalysed by dehydro coenzyme F420 reductase / coenzyme F420-0:L-glutamate ligase / coenzyme F420-1:gamma-L-glutamate ligase: FsymDg_1076.

## Reaction sequence 2 (genes listed for only part of it)
1. 3-Phospho-D-glycerate => 3-Phosphonooxypyruvate. 3-Phospho-D-glycerate + NAD+ <=> 3-Phosphonooxypyruvate + NADH + H+ (R01513, EC 1.1.1.95). Catalysed by D-3-phosphoglycerate dehydrogenase / 2-oxoglutarate reductase: FsymDg_3759.
2. 3-Phosphonooxypyruvate => O-Phospho-L-serine. O-Phospho-L-serine + 2-Oxoglutarate <=> 3-Phosphonooxypyruvate + L-Glutamate (R04173, EC 2.6.1.52). Catalysed by phosphoserine aminotransferase: FsymDg_0252.
3. O-Phospho-L-serine => L-Serine. Reaction R00582. No gene is listed for this step.

## Reaction sequence 3 (genes listed for only part of it)
1. D-Ribulose 5-phosphate + Formaldehyde => D-arabino-Hex-3-ulose 6-phosphate. Reaction R05338. No gene is listed for this step.
2. D-arabino-Hex-3-ulose 6-phosphate => D-Fructose 6-phosphate. Reaction R05339. No gene is listed for this step.
3. D-Fructose 6-phosphate => D-Fructose 1,6-bisphosphate. ATP + D-Fructose 6-phosphate <=> ADP + D-Fructose 1,6-bisphosphate (R00756, EC 2.7.1.11). Catalysed by 6-phosphofructokinase 1: FsymDg_4192; ATP-dependent phosphofructokinase / diphosphate-dependent phosphofructokinase: FsymDg_3146.
4. D-Fructose 1,6-bisphosphate <=> D-Glyceraldehyde 3-phosphate. D-Fructose 1,6-bisphosphate <=> Glycerone phosphate + D-Glyceraldehyde 3-phosphate (R01068, EC 4.1.2.13). Catalysed by fructose-bisphosphate aldolase, class II: FsymDg_0609.

## Further reactions
* Glycine => L-Serine. 5,10-Methylenetetrahydrofolate + Glycine + H2O <=> Tetrahydrofolate + L-Serine (R00945, EC 2.1.2.1). Catalysed by glycine hydroxymethyltransferase: FsymDg_3853.
* 2-Phospho-D-glycerate <=> Phosphoenolpyruvate. 2-Phospho-D-glycerate <=> Phosphoenolpyruvate + H2O (R00658, EC 4.2.1.11). Catalysed by enolase 1/2/3: FsymDg_0755.
* Oxaloacetate => (S)-Malate. (S)-Malate + NAD+ <=> Oxaloacetate + NADH + H+ (R00342, EC 1.1.1.37). Catalysed by malate dehydrogenase: FsymDg_3885.
* L-Malyl-CoA => Glyoxylate. L-Malyl-CoA <=> Acetyl-CoA + Glyoxylate (R00473, EC 4.1.3.24). Catalysed by malyl-CoA/(S)-citramalyl-CoA lyase: FsymDg_0509.
* Acetate <=> Acetyl phosphate. ATP + Acetate <=> ADP + Acetyl phosphate (R00315, EC 2.7.2.1). Catalysed by acetate kinase: FsymDg_3625.
* Acetate <=> Acetyl-CoA. ATP + Acetate + CoA <=> AMP + Diphosphate + Acetyl-CoA (R00235, EC 6.2.1.1). Catalysed by acetyl-CoA synthetase: FsymDg_2008, FsymDg_2039, FsymDg_3800.
* (2R)-3-Sulfolactate => 3-Sulfopyruvate. (2R)-3-Sulfolactate + NAD+ <=> 3-Sulfopyruvate + NADH + H+ (R07136, EC 1.1.1.37). Catalysed by malate dehydrogenase: FsymDg_3885.
* D-Fructose 1,6-bisphosphate => D-Fructose 6-phosphate. D-Fructose 1,6-bisphosphate + H2O <=> D-Fructose 6-phosphate + Orthophosphate (R00762, EC 3.1.3.11). Catalysed by fructose-1,6-bisphosphatase II: FsymDg_0803.
* L-Serine => 5,10-Methylenetetrahydromethanopterin. L-Serine + 5,6,7,8-Tetrahydromethanopterin <=> 5,10-Methylenetetrahydromethanopterin + Glycine + H2O (R09099, EC 2.1.2.1). Catalysed by glycine hydroxymethyltransferase: FsymDg_3853.
* 2-Phospho-D-glycerate <=> 3-Phospho-D-glycerate (R01518, EC 5.4.2.11). Catalysed by 2,3-bisphosphoglycerate-dependent phosphoglycerate mutase: FsymDg_4069.
* Phosphoenolpyruvate => Enolpyruvoyl-2-diphospho-5'-guanosine. Phosphoenolpyruvate + GTP <=> Enolpyruvoyl-2-diphospho-5'-guanosine + Diphosphate (R12646, EC 2.7.7.105). Catalysed by 2-phospho-L-lactate/phosphoenolpyruvate guanylyltransferase: FsymDg_3702.
* Enolpyruvoyl-2-diphospho-5'-guanosine + 7,8-Didemethyl-8-hydroxy-5-deazariboflavin => Dehydro coenzyme F420-0. Enolpyruvoyl-2-diphospho-5'-guanosine + 7,8-Didemethyl-8-hydroxy-5-deazariboflavin <=> GMP + Dehydro coenzyme F420-0 (R12648, EC 2.7.8.28). Catalysed by LPPG:FO 2-phospho-L-lactate transferase: FsymDg_1077.
* Dehydro coenzyme F420-0 => Coenzyme F420-0. Coenzyme F420-0 + FMN <=> Dehydro coenzyme F420-0 + Reduced FMN (R12720, EC 1.3.8.17). Catalysed by dehydro coenzyme F420 reductase / coenzyme F420-0:L-glutamate ligase / coenzyme F420-1:gamma-L-glutamate ligase: FsymDg_1076.

This pathway is Methane metabolism - Candidatus Protofrankia datiscae.
KEGG pathway fsy00680
Class: Metabolism > Energy metabolism

Methane is metabolized principally by methanotrophs and methanogens in the global carbon cycle. Methanotrophs consume methane as the only source of carbon, while methanogens produce methane as a metabolic byproduct. Methylotrophs, which are microorganisms that can obtain energy for growth by oxidizing one-carbon compounds, such as methanol and methane, are situated between methanotrophs and methanogens. Methanogens can obtain energy for growth by converting a limited number of substrates to methane under anaerobic conditions. Three types of methanogenic pathways are known: CO2 to methane, methanol to methane, and acetate to methane. Methanogens use 2-mercaptoethanesulfonate (CoM; coenzyme M) as the terminal methyl carrier in methanogenesis and have four enzymes for CoM biosynthesis. Coenzyme B-Coenzyme M heterodisulfide reductase (Hdr), requiring for the final reaction steps of methanogenic pathway, is divided into two types: cytoplasmic HdrABC in most methanogens and membrane-bound HdrED in Methanosarcina species. In methanotrophs and methyltrophs methane is oxidized to form formaldehyde, which is at the diverging point for further oxidation to CO2 for energy source and assimilation for biosynthesis. There are three pathways that convert formaldehyde to C2 or C3 compounds: serine pathway, ribulose monophosphate pathway, and xylulose monophosphate pathway. The first two pathways are found in prokaryotes and the third is found in yeast. As a special case of methylotrophs, various amines can be used as carbon sources in trimethylamine metabolism.
